Ondansetron Serotonin antagonist Action Pathway (SMP0126768, PW128372)

Organism: Homo sapiens
Category: Metabolite Pathway / Drug Action

Summary:
Ondansetron acts both centrally and peripherally to prevent and treat nausea and vomiting. Central effects are mediated by the antagonism of 5HT-3 serotonin receptors in the area postrema. The area postrema, located on the fourth ventricle floor, contains the "chemoreceptor trigger zone." This zone senses neurotransmitters like serotonin, toxins, and other signals and plays a role in mediating the sensation of nausea and subsequent vomiting. Ondansetron also has effects peripherally by acting on the vagus nerve. It works on the 5-HT3 receptors that can be found at the vagus nerve terminals. The vagus nerve can sense nausea and vomiting triggers within the GI tract, such as stomach irritants. It forms synapses within the nucleus tractus solitarius of the brainstem, another region important in vomiting. The peripheral actions of ondansetron are thought to be the predominant mechanism for its antiemetic effects.

Proteins:
5-hydroxytryptamine receptor 3A (HTR3A, P46098); Voltage-dependent P/Q-type calcium channel subunit alpha-1A (CACNA1A, O00555); Voltage-dependent L-type calcium channel subunit beta-1 (CACNB1, Q02641); Voltage-dependent calcium channel subunit alpha-2/delta-2 (CACNA2D2, Q9NY47); Synaptic vesicular amine transporter (SLC18A2, Q05940); Sodium-dependent serotonin transporter (SLC6A4, P31645); Tryptophan 5-hydroxylase 1 (TPH1, P17752); Aromatic-L-amino-acid decarboxylase (DDC, P20711)

Compounds and other labels in the diagram:
4a-Hydroxytetrahydrobiopterin; 5-Hydroxy-L-tryptophan; Activation; Calcium; Carbon dioxide; L-Tryptophan; Ondansetron; Oxygen; Pyridoxal 5'-phosphate; Serotonin; Sodium; Tetrahydrobiopterin

Reactions among these elements:
1. L-Tryptophan + Tetrahydrobiopterin + Oxygen => 5-Hydroxy-L-tryptophan + 4a-Hydroxytetrahydrobiopterin; catalysed by Tryptophan 5-hydroxylase 1 (TPH1)
2. 5-Hydroxy-L-tryptophan => Serotonin + Carbon dioxide; catalysed by Aromatic-L-amino-acid decarboxylase (DDC)

References:
PMID 29126136, PMID 29763014, PMID 2377472, PMID 7986090, PMID 15489334, PMID 2590185, PMID 1612608, PMID 1540578, PMID 11176968, PMID 10049321, PMID 8898206, PMID 1385409, PMID 1309651, PMID 7916667, PMID 9880589, PMID 10766861, PMID 10762351